Coenzyme metabolism > iron-sulfur cluster assembly machinery > mitochondrial ISC system > transfer phase > chaperone (HSCB)
Pisum sativum, MapMan bin assignment (PLAZA 5.0)

Identifier: 7.11.2.2.6
Parent bin: Coenzyme metabolism > iron-sulfur cluster assembly machinery > mitochondrial ISC system > transfer phase

Genes assigned to this bin (2):
- Psat2g142840
- Psat6g128200
